Organism: Homo sapiens

Predicted complexes listed under this subunit:
- GSTM1, UCP1, [this subunit] [hu.MAP3]

Subunit: C22orf15